Regulon: LOC104808391 targets
Species: Tarenaya hassleriana
Database: PlantRegMap
Product: transcription factor MYB98
Method: promoter motif matches that lie in conserved elements or pass the FunTFBS conservation filter

Targets with a functional binding site (FunTFBS) (10):
LOC104806735, LOC104810981, LOC104806238, LOC104820189, LOC104805609, LOC104814327, LOC104808570, LOC104803358, LOC104804040, LOC104826677

Targets with a motif in a conserved element (30):
LOC104804247, LOC104804285, LOC104815943, LOC104816564, LOC104808083, LOC104820065, LOC104802644, LOC104813097, LOC104802269, LOC104823094, LOC104826982, LOC104803137, LOC104808909, LOC104811448, LOC104809358, LOC104819526, LOC104799397, LOC104813261, LOC104799846, LOC104815147, LOC104820178, LOC104816604, LOC104814537, LOC104802272, LOC104814957,
LOC104815248, LOC104812036, LOC104812643, LOC104807321, LOC104812011
